Organism: Thalictrum thalictroides. Proteins placed by automatic annotation (unreviewed entries).

Other members. Genes: FRX31_025880 (A0A7J6VHG2)

Pathway: dimethylallyl diphosphate biosynthesis (isoprenoid biosynthesis) in Thalictrum thalictroides.
